A KEGG organism pathway
Organism: Paeniglutamicibacter sp. Y32M11 (Prokaryotes > Bacteria > Actinomycetota > Paeniglutamicibacter)
Genes are placed on KEGG's reference pathway by orthology. The organism may not use every step.

Reaction sequence 1:
1. Pyruvate + Thiamin diphosphate => 2-(alpha-Hydroxyethyl)thiamine diphosphate. Pyruvate + Thiamin diphosphate <=> 2-(alpha-Hydroxyethyl)thiamine diphosphate + CO2 (R00014, EC 1.2.4.1). Catalysed by pyruvate dehydrogenase E1 component: aceE (KUF55_09960).
2. 2-(alpha-Hydroxyethyl)thiamine diphosphate + Enzyme N6-(lipoyl)lysine <=> [Dihydrolipoyllysine-residue acetyltransferase] S-acetyldihydrolipoyllysine + Thiamin diphosphate (R03270, EC 1.2.4.1). Catalysed by pyruvate dehydrogenase E1 component: aceE.
3. [Dihydrolipoyllysine-residue acetyltransferase] S-acetyldihydrolipoyllysine <=> Acetyl-CoA + Enzyme N6-(dihydrolipoyl)lysine. Acetyl-CoA + Enzyme N6-(dihydrolipoyl)lysine <=> CoA + [Dihydrolipoyllysine-residue acetyltransferase] S-acetyldihydrolipoyllysine (R02569, EC 2.3.1.12). Catalysed by pyruvate dehydrogenase E2 component (dihydrolipoyllysine-residue acetyltransferase): sucB (KUF55_06745).
  Alternative to steps 1-3: Pyruvate => Acetyl-CoA. Pyruvate + CoA + NAD+ <=> Acetyl-CoA + CO2 + NADH + H+ (R00209, EC 1.2.1.104). Catalysed by pyruvate dehydrogenase E1 component: aceE; dihydrolipoyl dehydrogenase: lpdA (KUF55_06750); pyruvate dehydrogenase E2 component (dihydrolipoyllysine-residue acetyltransferase): sucB.
4. Enzyme N6-(dihydrolipoyl)lysine <=> Enzyme N6-(lipoyl)lysine. Enzyme N6-(dihydrolipoyl)lysine + NAD+ <=> Enzyme N6-(lipoyl)lysine + NADH + H+ (R07618, EC 1.8.1.4). Catalysed by dihydrolipoyl dehydrogenase: lpdA.

Further reactions:
  Acetyl phosphate <=> Acetate. ATP + Acetate <=> ADP + Acetyl phosphate (R00315, EC 2.7.2.1). Catalysed by acetate kinase: KUF55_05070.
  Oxaloacetate <=> (S)-Malate. (S)-Malate + NAD+ <=> Oxaloacetate + NADH + H+ (R00342, EC 1.1.1.37). Catalysed by malate dehydrogenase: KUF55_13645.
  Phosphoenolpyruvate => Pyruvate. ATP + Pyruvate <=> ADP + Phosphoenolpyruvate (R00200, EC 2.7.1.40). Catalysed by pyruvate kinase: pyk (KUF55_07300).
  Acetate <=> Acetyl adenylate. ATP + Acetate <=> Diphosphate + Acetyl adenylate (R00316, EC 6.2.1.1). Catalysed by acetyl-CoA synthetase: KUF55_00820, acs (KUF55_01085), acs (KUF55_13380).
  Acetyl adenylate <=> Acetyl-CoA. Acetyl adenylate + CoA <=> AMP + Acetyl-CoA (R00236, EC 6.2.1.1). Catalysed by acetyl-CoA synthetase: KUF55_00820, acs.
  Acetyl-CoA => Acetoacetyl-CoA. 2 Acetyl-CoA <=> CoA + Acetoacetyl-CoA (R00238, EC 2.3.1.9). Catalysed by acetyl-CoA C-acetyltransferase: KUF55_08795, KUF55_09595, KUF55_14285, KUF55_17050, KUF55_17855, KUF55_17890.
  Acetyl-CoA => (S)-Malate. (S)-Malate + CoA <=> Acetyl-CoA + H2O + Glyoxylate (R00472, EC 2.3.3.9). Catalysed by malate synthase: aceB (KUF55_01415), aceB (KUF55_18055).
  (S)-Malate <=> Pyruvate. (S)-Malate + NAD+ <=> Pyruvate + CO2 + NADH + H+ (R00214, EC 1.1.1.38). Catalysed by malate dehydrogenase (oxaloacetate-decarboxylating): KUF55_15490, KUF55_18060.
  Pyruvate => Oxaloacetate. ATP + Pyruvate + HCO3- <=> ADP + Orthophosphate + Oxaloacetate (R00344, EC 6.4.1.1). Catalysed by pyruvate carboxylase: KUF55_06155.
  Pyruvate => Acetate. Pyruvate + Ubiquinone + H2O <=> Acetate + Ubiquinol + CO2 (R03145, EC 1.2.5.1). Catalysed by pyruvate dehydrogenase (quinone): poxB (KUF55_08030), KUF55_08935.
  Acetate <=> Acetyl-CoA. Succinyl-CoA + Acetate <=> Acetyl-CoA + Succinate (R10343, EC 2.8.3.18). Catalysed by succinyl-CoA:acetate CoA-transferase: KUF55_02430.
  Acetyl-CoA => Malonyl-CoA. ATP + Acetyl-CoA + HCO3- <=> ADP + Orthophosphate + Malonyl-CoA (R00742, EC 6.4.1.2). Catalysed by acetyl-CoA/propionyl-CoA/long-chain acyl-CoA carboxylase, biotin carboxylase, biotin carboxyl carrier protein: KUF55_04170, KUF55_15040.
  Acetyl-CoA => alpha-Isopropylmalate. alpha-Isopropylmalate + CoA <=> Acetyl-CoA + 3-Methyl-2-oxobutanoic acid + H2O (R01213, EC 2.3.3.13). Catalysed by 2-isopropylmalate synthase: leuA (KUF55_08645).
  (R)-Lactate => Pyruvate. (R)-Lactate + Acceptor <=> Pyruvate + Reduced acceptor (R00297, EC 1.1.99.6). Catalysed by D-lactate dehydrogenase: KUF55_16980.
  Phosphoenolpyruvate => Pyruvate. Nucleoside triphosphate + Pyruvate <=> NDP + Phosphoenolpyruvate (R02320, EC 2.7.1.40). Catalysed by pyruvate kinase: pyk.
  Oxaloacetate <=> Phosphoenolpyruvate. GTP + Oxaloacetate <=> GDP + Phosphoenolpyruvate + CO2 (R00431, EC 4.1.1.32). Catalysed by phosphoenolpyruvate carboxykinase (GTP): KUF55_01990, KUF55_05100.
  Oxaloacetate <=> Phosphoenolpyruvate. ITP + Oxaloacetate <=> IDP + Phosphoenolpyruvate + CO2 (R00726, EC 4.1.1.32). Catalysed by phosphoenolpyruvate carboxykinase (GTP): KUF55_01990, KUF55_05100.
  (S)-Malate <=> Fumarate. (S)-Malate <=> Fumarate + H2O (R01082, EC 4.2.1.2). Catalysed by fumarate hydratase, class I: KUF55_13675; fumarate hydratase, class II: KUF55_03855.
  (S)-Malate <=> Oxaloacetate. (S)-Malate + FAD <=> Oxaloacetate + FADH2 (R01257, EC 1.1.5.4). Catalysed by malate dehydrogenase (quinone): KUF55_10775.
  Ethanol <=> Acetaldehyde. Ethanol + NADP+ <=> Acetaldehyde + NADPH + H+ (R00746, EC 1.1.1.2). Catalysed by alcohol dehydrogenase (NADP+): KUF55_18390.
  Acetaldehyde <=> Acetyl-CoA. Acetaldehyde + CoA + NAD+ <=> Acetyl-CoA + NADH + H+ (R00228, EC 1.2.1.10). Catalysed by acetaldehyde dehydrogenase: KUF55_17735.
  Acetaldehyde <=> Acetate. Acetaldehyde + NAD+ + H2O <=> Acetate + NADH + H+ (R00710, EC 1.2.1.3). Catalysed by aldehyde dehydrogenase (NAD+): KUF55_00250, KUF55_16575.
  Acetaldehyde <=> Acetate. Acetaldehyde + NADP+ + H2O <=> Acetate + NADPH + H+ (R00711, EC 1.2.1.-). Catalysed by aldehyde dehydrogenase: KUF55_17470.
  Ethanol <=> Acetaldehyde. Ethanol + NAD+ <=> Acetaldehyde + NADH + H+ (R00754, EC 1.1.1.1). Catalysed by alcohol dehydrogenase, propanol-preferring: KUF55_17085, adhP (KUF55_17465).

Other genes on the map:
  KUF55_17545: alpha-hydroxy-acid oxidizing protein [K29125; EC 1.1.5.15]

The pathway described above: Pyruvate metabolism - Paeniglutamicibacter sp. Y32M11
KEGG pathway paey00620
Class: Metabolism > Carbohydrate metabolism

Modules complete in this genome:
  Pyruvate oxidation, pyruvate => acetyl-CoA (M00307)
